Pathway: Arginine biosynthesis - Pseudoalteromonas maricaloris DSM 15914
KEGG pathway pmaz00220
Organism: Pseudoalteromonas maricaloris DSM 15914 (Prokaryotes > Bacteria > other Gammaproteobacteria > Pseudoalteromonas)
The steps and any description are KEGG's general ones. This genome's genes are matched to them by orthology.
Class: Metabolism > Amino acid metabolism

## Ornithine biosynthesis, glutamate => ornithine (module M00028, complete in this genome)
1. L-Glutamate => N-Acetyl-L-glutamate. Acetyl-CoA + L-Glutamate <=> CoA + N-Acetyl-L-glutamate (R00259, EC 2.3.1.1). Catalysed by argininosuccinate lyase / amino-acid N-acetyltransferase: argH (R5H13_16510).
2. N-Acetyl-L-glutamate => N-Acetyl-L-glutamate 5-phosphate. ATP + N-Acetyl-L-glutamate <=> ADP + N-Acetyl-L-glutamate 5-phosphate (R02649, EC 2.7.2.8). Catalysed by acetylglutamate kinase: argB (R5H13_16525).
3. N-Acetyl-L-glutamate 5-phosphate => N-Acetyl-L-glutamate 5-semialdehyde. N-Acetyl-L-glutamate 5-semialdehyde + Orthophosphate + NADP+ <=> N-Acetyl-L-glutamate 5-phosphate + NADPH + H+ (R03443, EC 1.2.1.38). Catalysed by N-acetyl-gamma-glutamyl-phosphate reductase: argC (R5H13_16530).
4. N-Acetyl-L-glutamate 5-semialdehyde => N-Acetylornithine. N-Acetylornithine + 2-Oxoglutarate <=> N-Acetyl-L-glutamate 5-semialdehyde + L-Glutamate (R02283, EC 2.6.1.11). Catalysed by acetylornithine/N-succinyldiaminopimelate aminotransferase: R5H13_01860, R5H13_20600.
5. N-Acetylornithine => L-Ornithine. N-Acetylornithine + H2O <=> Acetate + L-Ornithine (R00669, EC 3.5.1.16). Catalysed by acetylornithine deacetylase: argE (R5H13_16535).

## Arginine biosynthesis, ornithine => arginine (module M00844, complete in this genome)
1. Carbamoyl phosphate + L-Ornithine => L-Citrulline. Carbamoyl phosphate + L-Ornithine <=> Orthophosphate + L-Citrulline (R01398, EC 2.1.3.3). Catalysed by ornithine carbamoyltransferase: R5H13_16520.
2. L-Citrulline + L-Aspartate => N-(L-Arginino)succinate. ATP + L-Citrulline + L-Aspartate <=> AMP + Diphosphate + N-(L-Arginino)succinate (R01954, EC 6.3.4.5). Catalysed by argininosuccinate synthase: R5H13_16515.
3. N-(L-Arginino)succinate => L-Arginine + Fumarate. N-(L-Arginino)succinate <=> Fumarate + L-Arginine (R01086, EC 4.3.2.1). Catalysed by argininosuccinate lyase / amino-acid N-acetyltransferase: argH.

## Ornithine-ammonia cycle (module M00978, partly present)
1. Ammonia => L-Glutamine. ATP + L-Glutamate + Ammonia <=> ADP + Orthophosphate + L-Glutamine (R00253, EC 6.3.1.2). Catalysed by glutamine synthetase: glnA (R5H13_00855).
2. L-Glutamine => Carbamoyl phosphate. 2 ATP + L-Glutamine + HCO3- + H2O <=> 2 ADP + Orthophosphate + L-Glutamate + Carbamoyl phosphate (R00575, EC 6.3.5.5). Catalysed by carbamoyl-phosphate synthase large subunit: carB (R5H13_07595); carbamoyl-phosphate synthase small subunit: carA (R5H13_07590).
3. Carbamoyl phosphate => L-Citrulline. Reaction R01398 (R5H13_16520), as in step 1 of module M00844.
4. L-Citrulline => N-(L-Arginino)succinate. Reaction R01954 (R5H13_16515), as in step 2 of module M00844.
5. N-(L-Arginino)succinate => L-Arginine. Reaction R01086 (argH), as in step 3 of module M00844.
6. L-Arginine => CO2 + Ammonia. Reaction R13308. No gene is listed for this step.

## Further reactions
- N-Acetyl-L-citrulline => L-Citrulline. N-Acetyl-L-citrulline + H2O <=> Acetate + L-Citrulline (R09107, EC 3.5.1.16). Catalysed by acetylornithine deacetylase: argE.
- L-Glutamate <=> Ammonia. L-Glutamate + NAD+ + H2O <=> 2-Oxoglutarate + Ammonia + NADH + H+ (R00243, EC 1.4.1.2). Catalysed by glutamate dehydrogenase: R5H13_08570.
- L-Glutamate <=> Ammonia. L-Glutamate + NADP+ + H2O <=> 2-Oxoglutarate + Ammonia + NADPH + H+ (R00248, EC 1.4.1.4). Catalysed by glutamate dehydrogenase (NADP+): R5H13_07250.
- L-Glutamine => Ammonia. L-Glutamine + H2O <=> L-Glutamate + Ammonia (R00256, EC 3.5.1.2, 6.3.5.5). Catalysed by glutaminase: glsB (R5H13_15440); carbamoyl-phosphate synthase large subunit: carB; carbamoyl-phosphate synthase small subunit: carA.
- 2-Oxoglutarate => L-Glutamate. L-Alanine + 2-Oxoglutarate <=> Pyruvate + L-Glutamate (R00258, EC 2.6.1.2). Catalysed by alanine-synthesizing transaminase: R5H13_08320.
- 2-Oxoglutarate => L-Glutamate. L-Aspartate + 2-Oxoglutarate <=> Oxaloacetate + L-Glutamate (R00355, EC 2.6.1.1). Catalysed by aspartate aminotransferase: R5H13_23700; aspartate aminotransferase: R5H13_12515.

## Modules complete in this genome
- Ornithine biosynthesis, glutamate => ornithine (M00028)
- Arginine biosynthesis, ornithine => arginine (M00844)
